Carbohydrate-active enzymes of one genome, by CAZy family (locus or protein name [GenBank protein]).
Glycoside Hydrolases (GH) in 10 proteins; GlycosylTransferases (GT) in 22 proteins; Carbohydrate Esterases (CE) in 2 proteins; Carbohydrate-Binding Modules (CBM) in 4 proteins

GH3 (1): Hhaem_17590 (NagZ) (fragment) [BCL68046.1]
GH23 (3): Hhaem_00540 (SlT) [BCL66341.1]; Hhaem_02850 (MltC) [BCL66572.1]; Hhaem_01990 (MltF) [BCL66486.1]
GH77 (1): Hhaem_14350 (MalQ) [BCL67722.1]
GH102 (1): Hhaem_16890 (MltA) [BCL67976.1]
GH103 (1): Hhaem_15430 [BCL67830.1]
GHnc (1): Hhaem_05690 (MltG) [BCL66856.1]
GT2 (4): Hhaem_03870 [BCL66674.1]; Hhaem_03460 [BCL66633.1]; Hhaem_15450 [BCL67832.1]; Hhaem_15440 [BCL67831.1]
GT4 (1): Hhaem_15470 [BCL67834.1]
GT5 (1): Hhaem_14310 (GlgA) [BCL67718.1]
GT9 (4): Hhaem_06580 [BCL66945.1]; Hhaem_03200 [BCL66607.1]; Hhaem_06980 (OpsX) [BCL66985.1]; Hhaem_06550 (RfaF) [BCL66942.1]
GT19 (1): Hhaem_07050 (LpxB) [BCL66992.1]
GT25 (2): Hhaem_05820 [BCL66869.1]; Hhaem_15460 [BCL67833.1]
GT28 (1): Hhaem_10090 (MurG) [BCL67296.1]
GT30 (1): Hhaem_03860 (WaaA) [BCL66673.1]
GT35 (1): Hhaem_14300 (GlgP) [BCL67717.1]
GT51 (3): Hhaem_10870 (MrcB) [BCL67374.1]; Hhaem_02780 (MrcA) [BCL66565.1]; Hhaem_00560 (MtgA) [BCL66343.1]
GT52 (1): Hhaem_15480 (LsT) [BCL67835.1]
GT119 (2): Hhaem_10080 (FtsW) [BCL67295.1]; Hhaem_09750 (MrdB) [BCL67262.1]
CE9 (1): Hhaem_17030 (NagA) [BCL67990.1]
CE11 (1): Hhaem_10150 (LpxC) [BCL67302.1]
CBM48+GH13 (2): Hhaem_14340 (GlgB) [BCL67721.1]; Hhaem_14330 (GlgX) (fragment) [BCL67720.1]
CBM50 (1): Hhaem_04180 (LppB) [BCL66705.1]
CBM50+CBM50 (1): Hhaem_09470 (AmiB) [BCL67234.1]

Together, these records describe Haemophilus haemolyticus 2019-19.